A KEGG organism pathway
Organism: Chryseobacterium nepalense (Prokaryotes > Bacteria > Bacteroidota > Chryseobacterium)
Genes are placed on KEGG's reference pathway by orthology. The organism may not use every step.

Interactions and regulation (reference wiring, genes placed by orthology):
* M0D58_04485 [iscS]/M0D58_06365 [iscS] activates M0D58_10760 [TST].
* M0D58_04465 [moaD] binds M0D58_10005 [moeB]/M0D58_04470 [moeZR].
* M0D58_04465 [moaD] activates M0D58_04475 [MOCS2B].
* M0D58_04485 [iscS]/M0D58_06365 [iscS] activates M0D58_10005 [moeB]/M0D58_04470 [moeZR].

Genes:
* M0D58_04485: cysteine desulfurase [K04487; EC 2.8.1.7]
* M0D58_06365: cysteine desulfurase [K04487; EC 2.8.1.7]
* M0D58_10760: sulfurtransferase [K01011; EC 2.8.1.1, 2.8.1.2]
* mnmA (M0D58_11020): tRNA 2-thiouridine(34) synthase MnmA [K00566; EC 2.8.1.13]
* M0D58_04475: molybdenum cofactor biosynthesis protein MoaE [K03635; EC 2.8.1.12]
* moaA (M0D58_04445): GTP 3',8-cyclase MoaA [K03639; EC 4.1.99.22]
* M0D58_04465: MoaD/ThiS family protein [K03636]
* M0D58_10005: HesA/MoeB/ThiF family protein [K21029; EC 2.7.7.80]
* M0D58_04470: HesA/MoeB/ThiF family protein [K21147; EC 2.7.7.80, 2.7.7.-, 2.8.1.11, 2.8.1.-]
* thiS (M0D58_10040): sulfur carrier protein ThiS [K03154]

The pathway described above: Sulfur relay system - Chryseobacterium nepalense
KEGG pathway cnp04122
Class: Genetic Information Processing > Folding, sorting and degradation

Ubiquitin and ubiquitin-like proteins (Ubls) are signalling messengers that control many cellular functions, such as cell proliferation, apoptosis, and DNA repair. It is suggested that Ub-protein modification evolved from prokaryotic sulfurtransfer systems. Molybdenum cofactor (Moco) and thiamin are sulfur-containing cofactors whose biosynthesis includes a key sulfur transfer step that uses unique sulfur carrier proteins, MoaD and ThiS. Ubiquitin, MoaD, and ThiS are all structurally related proteins whose C-termini are activated through adenylation by homologous E1-like enzymes. s2T biosynthesis may share similar chemistry with Moco and thiamin synthesis. In Saccharomyces cerevisiae, Urm1 and Uba4 function as part of a ubl protein conjugation system, though they have sequence homology to bacterial sulfur-transfer enzymes and the ability to function in sulfur transfer.
